S-adenosyl-L-methionine biosynthesis in Clostridium bovifaecis

Class: Amino-acid biosynthesis. Proteins placed by automatic annotation (unreviewed entries).

Sub-pathway: S-adenosyl-L-methionine from L-methionine
Step 1 of 1: methionine adenosyltransferase (EC 2.5.1.6). Genes: metK (GOM49_02490, A0A6I6EK11)
  L-methionine + ATP + H2O = S-adenosyl-L-methionine + phosphate + diphosphate [RHEA:21080]
